DTDP-L-rhamnose biosynthesis in Ornithinibacillus caprae

Class: Carbohydrate biosynthesis. Proteins placed by automatic annotation (unreviewed entries).

Member: dTDP-4-dehydrorhamnose 3,5-epimerase (EC 5.1.3.13). Genes: rfbC (GMD78_03270, A0A6N8FCM9)
  dTDP-4-dehydro-6-deoxy-alpha-D-glucose = dTDP-4-dehydro-beta-L-rhamnose [RHEA:16969]
Other members. Genes: rfbD (GMD78_03275, A0A6N8FD11)
